Tetrahydrofolate interconversion in Coprinellus micaceus

Class: One-carbon metabolism. Proteins placed by automatic annotation (unreviewed entries).

Member: glycine hydroxymethyltransferase (EC 2.1.2.1). Genes: FA13DRAFT_1738242 (A0A4Y7SUH2)
  (6R)-5,10-methylene-5,6,7,8-tetrahydrofolate + glycine + H2O = (6S)-5,6,7,8-tetrahydrofolate + L-serine [RHEA:15481]
Other members. Genes: FA13DRAFT_1635878 (A0A4Y7SY97), FA13DRAFT_1732756 (A0A4Y7TAW1), FA13DRAFT_1727003 (A0A4Y7TSW3)
